Organism: Mucilaginibacter achroorhodeus. Proteins placed by automatic annotation (unreviewed entries).

Sub-pathway: FAD from FMN
Step 1 of 1: FAD synthase (EC 2.7.7.2); riboflavin kinase (EC 2.7.1.26). Genes: FPZ42_03985 (A0A563UAN6)
  FMN + ATP + H(+) = FAD + diphosphate [RHEA:17237]
  riboflavin + ATP = FMN + ADP + H(+) [RHEA:14357]

Pathway: FAD biosynthesis (cofactor biosynthesis) in Mucilaginibacter achroorhodeus.
